Organism: Corynebacterium lowii. Proteins placed by automatic annotation (unreviewed entries).

Other members. Genes: Clow_01869 (A0A0Q0UGC9)

Pathway: adenosylcobalamin biosynthesis (cofactor biosynthesis) in Corynebacterium lowii.
